Lipid metabolism > glycerolipid biosynthesis > diacylglycerol > phosphatidate phosphatase (LPP-alpha)
Gossypium hirsutum, MapMan bin assignment (PLAZA 5.0)

Identifier: 5.2.2.1
Parent bin: Lipid metabolism > glycerolipid biosynthesis > diacylglycerol

Genes assigned to this bin (8):
Gohir.D05G316700, Gohir.A05G315200, Gohir.A07G074700, Gohir.A05G315100, Gohir.D05G316600, Gohir.D07G079400, Gohir.A11G006500, Gohir.D11G005600
